A KEGG organism pathway
Organism: Psychromonas ingrahamii (Prokaryotes > Bacteria > other Gammaproteobacteria > Psychromonas)
Projected from a reference pathway through KEGG orthologs, so not all of it need apply to this organism.

## Interactions and regulation (reference wiring, genes placed by orthology)
- Key: -> activation, -| inhibition, => induced expression, =| repressed expression, --- binding, -+- dissociation, ..> indirect effect, -/- lost interaction, ... state change.
- Ping_1324 [iscS] -> Ping_0854 [TST]
- Ping_1324 [iscS] -> Ping_0225 [tusA]
- Ping_0225 [tusA] -> Ping_3443 [tusD]
- Ping_3443 [tusD] -> Ping_3442 [tusC]; Ping_1471 [tusE]
- Ping_1471 [tusE] -> Ping_0963 [mnmA] (binding/association)
- Ping_2168 [moaD] -> Ping_2167 [MOCS2B]
- Ping_3441 [tusB] -> Ping_3442 [tusC]
- Ping_1324 [iscS] -> thiI
- thiI --- Ping_0362 [thiF]
- Ping_0363 [thiS] -> Ping_0362 [thiF]

## Genes
- Ping_1324: cysteine desulfurase IscS [K04487; EC 2.8.1.7]
- Ping_0854: 3-mercaptopyruvate sulfurtransferase [K01011; EC 2.8.1.1, 2.8.1.2]
- Ping_0225: regulator of information in SirA family protein [K04085; EC 2.8.1.-]
- Ping_3441: intracellular sulfur oxidation protein of DsrH family protein [K07237]
- Ping_3442: intraceullular sulfur oxidation protein of DsrE family protein [K07236]
- Ping_3443: intracellular sulfur oxidation protein of DsrE family protein [K07235; EC 2.8.1.-]
- Ping_1471: sulfur oxidation protein of DsrC family protein [K11179; EC 2.8.1.-]
- Ping_0963: tRNA (5-methylaminomethyl-2-thiouridylate)-methyltransferase [K00566; EC 2.8.1.13]
- Ping_2167: molybdopterin synthase subunit MoaE [K03635; EC 2.8.1.12]
- Ping_2177: GTP cyclohydrolase subunit MoaA [K03639; EC 4.1.99.22]
- Ping_2168: molybdopterin synthase subunit MoaD [K03636]
- Ping_2169: GTP cyclohydrolase subunit MoaC [K03637; EC 4.6.1.17]
- Ping_2170: molybdenum cofactor biosynthesis protein B [K03638; EC 2.7.7.75]
- thiI (Ping_2227): [ThiS-adenylate] sulfurtransferase [K03151; EC 2.8.1.4]
- Ping_0363: sulfur carrier protein ThiS [K03154]
- Ping_0362: [sulfur carrier protein ThiS] adenylyltransferase [K03148; EC 2.7.7.73]

Name of this pathway: Sulfur relay system - Psychromonas ingrahamii
KEGG pathway pin04122
Class: Genetic Information Processing > Folding, sorting and degradation

Ubiquitin and ubiquitin-like proteins (Ubls) are signalling messengers that control many cellular functions, such as cell proliferation, apoptosis, and DNA repair. It is suggested that Ub-protein modification evolved from prokaryotic sulfurtransfer systems. Molybdenum cofactor (Moco) and thiamin are sulfur-containing cofactors whose biosynthesis includes a key sulfur transfer step that uses unique sulfur carrier proteins, MoaD and ThiS. Ubiquitin, MoaD, and ThiS are all structurally related proteins whose C-termini are activated through adenylation by homologous E1-like enzymes. s2T biosynthesis may share similar chemistry with Moco and thiamin synthesis. In Saccharomyces cerevisiae, Urm1 and Uba4 function as part of a ubl protein conjugation system, though they have sequence homology to bacterial sulfur-transfer enzymes and the ability to function in sulfur transfer.
